Organism: Canis familiaris

Inferred computationally, by protein orthology, from the curated human pathway; names of forms and residue numbers follow that pathway's proteins.

Steps in order:

Step 1. PAXIP1 binds PAGR1
PAGR1 + PAXIP1 → PAXIP1:PAGR1
Location: nucleoplasm
Where:
  PAXIP1:PAGR1 = complex of PAGR1, PAXIP1
References, PMID: 26744420, 19124460
Leads to: step 2

Step 2. PAXIP1:PAGR1 complex, NCOA6 and KDM6A bind MLL4 complex
NCOA6 + PAXIP1:PAGR1 + KDM6A + MLL4 complex → MLL4-ASCOM
Location: nucleoplasm
Where:
  MLL4 complex = complex of KMT2D, WRAD complex
  WRAD complex = complex of ASH2L, WDR5, Ghost homologue of DPY30, RBBP5
  MLL4-ASCOM = complex of NCOA6, PAXIP1:PAGR1, KDM6A, MLL4 complex
References, PMID: 23508102, 17500065, 35754824, 17925232
Follows, from another pathway: Formation of the MLL4 complex

Participating genes (sub-pathways included) (66): A0A8I3NGV0, A0A8I3NWA6, A0A8I3NZV6, A0A8I3Q3X7, ABL1, AJUBA, ASH2L, CDK5, CDK8, CREBBP, EP300, GPS2, H2AC16, H2AC4, H2AC6, H2AJ, H2AX, H2AZ2, H2BC10, H2BC15, H2BC2, H2BC21, H2BC26, H2BC27, H2BC3, H3C4, HDAC3, KDM6A, KMT2D, LOC119867697, LOC119877881, LOC119877882, LOC612779, MED1, MED10, MED13, MED14, MED16, MED17, MED20, MED23, MED24, MED27, MED30, MED31, MED4, MED6, MED7, NCOA1, NCOA2, NCOA3, NCOA6, NCOR1, NCOR2, PAGR1, PAXIP1, PPARG, PPARGC1A, PPARGC1B, RB1, RBBP5, RXRA, SIRT1, TBL1X, TBL1XR1, WDR5

These steps make up the pathway: Epigenetic regulation of gene expression by MLL3 and MLL4 complexes
Reactome R-CFA-9818564

Part of: Epigenetic regulation by WDR5-containing histone modifying complexes
Child pathways:
- Epigenetic regulation of adipogenesis genes by MLL3 and MLL4 complexes

References, PMID: 24368734, 31128216, 34440566, 24126056, 27257261, 28732206, 24081332, 30270123, 34194626